Lipoprotein biosynthesis (diacylglyceryl transfer) in Butyrivibrio fibrisolvens

Class: Protein modification. Proteins placed by automatic annotation (unreviewed entries).

Member: phosphatidylglycerol--prolipoprotein diacylglyceryl transferase (EC 2.5.1.145). Genes: lgt (CPT75_11495, A0A317G2Y9)
  L-cysteinyl-[prolipoprotein] + a 1,2-diacyl-sn-glycero-3-phospho-(1'-sn-glycerol) = an S-1,2-diacyl-sn-glyceryl-L-cysteinyl-[prolipoprotein] + sn-glycerol 1-phosphate + H(+) [RHEA:56712]
